# Quorum sensing - Acidovorax sp. JS42
KEGG pathway ajs02024
Organism: Acidovorax sp. JS42 (Prokaryotes > Bacteria > Betaproteobacteria > Acidovorax)
The steps and any description are KEGG's general ones. This genome's genes are matched to them by orthology.
Class: Cellular Processes > Cellular community - prokaryotes

Interactions and regulation (reference wiring, genes placed by orthology):
  Key: -> activation, -| inhibition, => induced expression, =| repressed expression, --- binding, -+- dissociation, ..> indirect effect, -/- lost interaction, ... state change.
  Ajs_1359 [qseC]/Ajs_2432 [qseC] -> Ajs_1358 [qseB]/Ajs_2431 [qseB] (phosphorylation)
  Ajs_1358 [qseB]/Ajs_2431 [qseB] => Ajs_2884 [flhD]; Ajs_2885 [flhC]/Ajs_1551 [flhC]

Genes:
  Ajs_1175: RNA-binding protein Hfq [K03666]
  Ajs_0366: anthranilate synthase, component I [K01657; EC 4.1.3.27]
  Ajs_0368: anthranilate synthase, component II [K01658; EC 4.1.3.27]
  Ajs_0541: rhamnosyltransferase [K12990; EC 2.4.1.-]
  Ajs_0002: 3-deoxy-D-arabinoheptulosonate-7-phosphate synthase [K01626; EC 2.5.1.54]
  Ajs_3644: 3-deoxy-D-arabinoheptulosonate-7-phosphate synthase [K01626; EC 2.5.1.54]
  Ajs_1359: integral membrane sensor signal transduction histidine kinase [K07645; EC 2.7.13.3]
  Ajs_2432: integral membrane sensor signal transduction histidine kinase [K07645; EC 2.7.13.3]
  Ajs_1358: two component transcriptional regulator, winged helix family [K07666]
  Ajs_2431: two component transcriptional regulator, winged helix family [K07666]
  Ajs_2884: Flagellar transcriptional activator, FlhD subunit [K02403]
  Ajs_2885: Flagellar transcriptional activator, FlhC subunit [K02402]
  Ajs_1551: conserved hypothetical protein [K02402]
  Ajs_2911: type II secretion system protein E [K20527; EC 7.4.2.8]
  Ajs_4274: type II secretion system protein E [K20527; EC 7.4.2.8]
  Ajs_4273: Conjugal transfer protein TrbC [K20528]
  Ajs_2910: Conjugal transfer protein TrbC [K20528]
  Ajs_4272: Conjugal transfer TrbD family protein [K20529]
  Ajs_2909: putative conjugal transfer TrbD transmembrane protein [K20529]
  Ajs_4271: type IV secretion/conjugal transfer ATPase, VirB4 family [K20530; EC 7.4.2.8]
  Ajs_2908: AAA ATPase [K20530; EC 7.4.2.8]
  Ajs_4266: TrbJ protein of DNA transfer system [K20266]
  Ajs_2907: putative conjugal transfer TrbJ signal peptide protein [K20266]
  Ajs_2538: mating pair formation protein TrbJ [K20266]
  Ajs_2536: TrbL/VirB6 plasmid conjugal transfer protein [K07344]
  Ajs_2905: TrbL/VirB6 plasmid conjugal transfer protein [K07344]
  Ajs_4264: TrbL/VirB6 plasmid conjugal transfer protein [K07344]
  Ajs_4270: Conjugal transfer protein [K20531]
  Ajs_2904: Conjugal transfer protein [K20531]
  Ajs_4269: Conjugal transfer protein TrbG/VirB9/CagX [K20532]
  Ajs_2903: Conjugal transfer protein TrbG/VirB9/CagX [K20532]
  Ajs_4268: Conjugal transfer TrbH family protein [K20267]
  Ajs_4267: conjugation TrbI family protein [K20533]
  Ajs_2902: conjugation TrbI family protein [K20533]
  Ajs_2820: amino acid/amide ABC transporter substrate-binding protein, HAAT family [K01999]
  Ajs_1925: amino acid/amide ABC transporter substrate-binding protein, HAAT family [K01999]
  Ajs_0154: amino acid/amide ABC transporter substrate-binding protein, HAAT family [K01999]
  Ajs_3120: amino acid/amide ABC transporter substrate-binding protein, HAAT family [K01999]
  Ajs_3253: L-isoleucine-binding protein / L-leucine-binding protein / L-valine-binding protein [K01999]
  Ajs_3119: amino acid/amide ABC transporter substrate-binding protein, HAAT family [K01999]
  Ajs_0070: amino acid/amide ABC transporter substrate-binding protein, HAAT family [K01999]
  Ajs_3849: amino acid/amide ABC transporter substrate-binding protein, HAAT family [K01999]
  Ajs_0466: amino acid/amide ABC transporter substrate-binding protein, HAAT family [K01999]
  Ajs_1679: amino acid/amide ABC transporter substrate-binding protein, HAAT family [K01999]
  Ajs_2829: amino acid/amide ABC transporter substrate-binding protein, HAAT family [K01999]
  Ajs_0468: amino acid/amide ABC transporter membrane protein 1, HAAT family [K01997]
  Ajs_3118: amino acid/amide ABC transporter membrane protein 1, HAAT family [K01997]
  Ajs_3254: L-isoleucine ABC transporter membrane protein / L-valine ABC transporter membrane protein / L-leucine ABC transporter membrane protein [K01997]
  Ajs_3364: amino acid/amide ABC transporter membrane protein 1, HAAT family [K01997]
  Ajs_0155: amino acid/amide ABC transporter membrane protein 1, HAAT family / amino acid/amide ABC transporter membrane protein 2, HAAT family [K01997]
  Ajs_1680: amino acid/amide ABC transporter membrane protein 1, HAAT family [K01997]
  Ajs_1681: amino acid/amide ABC transporter membrane protein 2, HAAT family [K01998]
  Ajs_0467: amino acid/amide ABC transporter membrane protein 2, HAAT family [K01998]
  Ajs_3117: amino acid/amide ABC transporter membrane protein 2, HAAT family [K01998]
  Ajs_3255: L-valine ABC transporter membrane protein / L-leucine ABC transporter membrane protein / L-isoleucine ABC transporter membrane protein [K01998]
  Ajs_3363: amino acid/amide ABC transporter membrane protein 2, HAAT family [K01998]
  Ajs_3256: L-valine ABC transporter ATP-binding protein / L-leucine ABC transporter ATP-binding protein / L-isoleucine ABC transporter ATP-binding protein [K01995]
  Ajs_3362: amino acid/amide ABC transporter ATP-binding protein 1, HAAT family [K01995]
  Ajs_1682: amino acid/amide ABC transporter ATP-binding protein 1, HAAT family [K01995]
  Ajs_0156: amino acid/amide ABC transporter ATP-binding protein 1, HAAT family [K01995]
  Ajs_0469: amino acid/amide ABC transporter ATP-binding protein 1, HAAT family [K01995]
  Ajs_3122: amino acid/amide ABC transporter ATP-binding protein 1, HAAT family [K01995]
  Ajs_1683: amino acid/amide ABC transporter ATP-binding protein 2, HAAT family [K01996]
  Ajs_0465: amino acid/amide ABC transporter ATP-binding protein 2, HAAT family [K01996]
  Ajs_0157: amino acid/amide ABC transporter ATP-binding protein 2, HAAT family [K01996]
  Ajs_3121: amino acid/amide ABC transporter ATP-binding protein 2, HAAT family [K01996]
  Ajs_3257: L-valine ABC transporter ATP-binding protein / L-leucine ABC transporter ATP-binding protein / L-isoleucine ABC transporter ATP-binding protein [K01996]
  Ajs_3361: amino acid/amide ABC transporter ATP-binding protein 2, HAAT family [K01996]
  Ajs_3950: AMP-dependent synthetase and ligase [K01897; EC 6.2.1.3]
  Ajs_2318: AMP-dependent synthetase and ligase [K01897; EC 6.2.1.3]
  Ajs_0470: AMP-dependent synthetase and ligase [K01897; EC 6.2.1.3]
  Ajs_2038: AMP-dependent synthetase and ligase [K01897; EC 6.2.1.3]
  Ajs_0516: AMP-dependent synthetase and ligase [K01897; EC 6.2.1.3]
  Ajs_0104: AMP-dependent synthetase and ligase [K01897; EC 6.2.1.3]
  Ajs_1779: transcriptional regulator, Crp/Fnr family [K10914]
  Ajs_0473: transcriptional regulator, Crp/Fnr family [K10914]
  Ajs_0419: cyclic nucleotide-binding protein [K10914]
  Ajs_1058: putative transcriptional regulator, Crp/Fnr family [K10914]
  Ajs_3524: cyclic nucleotide-binding protein [K10914]
  Ajs_4137: cyclic nucleotide-binding protein [K10914]
  Ajs_3190: 5-amino-6-(5-phosphoribosylamino)uracil reductase / diaminohydroxyphosphoribosylaminopyrimidine deaminase [K11752; EC 3.5.4.26, 1.1.1.193]
  Ajs_0329: RND efflux system, outer membrane lipoprotein, NodT family [K18139]
  Ajs_0321: RND efflux system, outer membrane lipoprotein, NodT family [K18139]
  Ajs_2359: RND efflux system, outer membrane lipoprotein, NodT family [K18139]
  Ajs_2838: RND efflux system, outer membrane lipoprotein, NodT family [K18139]
  Ajs_4139: extracellular solute-binding protein, family 5 [K02035]
  Ajs_0685: extracellular solute-binding protein, family 5 [K02035]
  Ajs_0688: extracellular solute-binding protein, family 5 [K02035]
  Ajs_0887: extracellular solute-binding protein, family 5 [K02035]
  Ajs_0891: binding-protein-dependent transport systems inner membrane component [K02033]
  Ajs_0686: binding-protein-dependent transport systems inner membrane component [K02033]
  Ajs_0689: binding-protein-dependent transport systems inner membrane component [K02034]
  Ajs_0890: binding-protein-dependent transport systems inner membrane component [K02034]
  Ajs_0889: oligopeptide/dipeptide ABC transporter, ATPase subunit [K02031]
  Ajs_0690: oligopeptide/dipeptide ABC transporter, ATPase subunit [K02031]
  Ajs_0691: oligopeptide/dipeptide ABC transporter, ATPase subunit [K02032]
  Ajs_0888: ABC transporter related protein [K02032]
  Ajs_4140: protein translocase subunit yidC [K03217]
  Ajs_3903: protein translocase subunit secE/sec61 gamma [K03073]
  Ajs_0956: protein translocase subunit secG [K03075]
  Ajs_0401: protein translocase subunit secY/sec61 alpha [K03076]
  Ajs_4006: protein translocase subunit yajC [K03210]
  Ajs_0796: protein translocase subunit secA [K03070; EC 7.4.2.8]
  Ajs_3520: signal recognition particle-docking protein FtsY [K03110]
  Ajs_3502: protein translocase subunit secB [K03071]
  Ajs_3626: signal recognition particle subunit FFH/SRP54 (srp54) [K03106; EC 3.6.5.4]
